Organism: Ceratophyllum demersum
Source: MapMan bin assignment (PLAZA 5.0)

Photoreceptor (4):
CDE07G0459, CDE04G2163, CDE08G0874, CDE04G1795

Signalling factor (5):
CDE02G3247, CDE04G0982, CDE07G1728, CDE08G0002, CDE09G0510

Signalling factor (2):
CDE06G1119, CDE07G1112

MapMan bin: External stimuli response > light > UV-A/blue light > phototropin-mediated photoperception
Identifier: 26.1.2.2
Parent bin: External stimuli response > light > UV-A/blue light
Child terms with annotated genes: External stimuli response > light > UV-A/blue light > phototropin-mediated photoperception > phototropin photoreceptor (4); External stimuli response > light > UV-A/blue light > phototropin-mediated photoperception > phototropin signalling factor (PKS) (5); External stimuli response > light > UV-A/blue light > phototropin-mediated photoperception > phototropin signalling factor (RPT2) (2)
